# Cell cycle > cytokinesis > preprophase microtubule organization > Kinesin-14 microtubule-based motor protein

Organism: Arabidopsis thaliana
Source: MapMan bin assignment (Mercator4 X4, Ensembl Plants 39)

Genes assigned to this bin (4):
- ATK1 (kinesin 1)
- ATK2 (kinesin 2)
- ATK3 (kinesin 3)
- ATK5 (kinesin 5)

Identifier: 13.4.1.6
Parent bin: Cell cycle > cytokinesis > preprophase microtubule organization
